Organism: Aegilops tauschii
Source: MapMan bin assignment (PLAZA 5.0)

Genes assigned to this bin (1):
- AET1Gv20976900

MapMan bin: RNA processing > organelle machinery > pre-mRNA splicing > plastidial RNA splicing > group-II intron splicing > basal splicing factor (WTF1)
Identifier: 16.11.4.1.1.4
Parent bin: RNA processing > organelle machinery > pre-mRNA splicing > plastidial RNA splicing > group-II intron splicing
